# Amino acid metabolism > biosynthesis > glutamate family > glutamate-derived amino acids > ornithine > N-acetylglutamate kinase

Organism: Gossypium hirsutum
Source: MapMan bin assignment (PLAZA 5.0)

Genes assigned to this bin (2):
- Gohir.A13G118600
- Gohir.D13G122400

Identifier: 4.1.1.1.1.2
Parent bin: Amino acid metabolism > biosynthesis > glutamate family > glutamate-derived amino acids > ornithine
